LBD23 targets
Arabidopsis thaliana, PlantRegMap

Transcription factor gene: AT3G26620
Family: LBD
Product: LOB domain-containing protein 23
Method: promoter motif matches that lie in conserved elements or pass the FunTFBS conservation filter

Targets with a functional binding site (FunTFBS) (19):
MEE65, PP2A-4, CYP59, AT5G59613, MAN7, AT4G22800, AT3G27930, AT1G53710, AT1G66500, EMB2804, AT1G66510, COR47, AT2G47850, AT5G06890, Tic20-II, AT5G53310, MUR3, AT1G66130, AT5G30341

Targets with a motif in a conserved element (212):
AT3G26630, RIBA3, PDC2, LWD2, AT1G63400, CS26, CAT5, TAF14, AT5G65980, ISI1, AT3G42660, AT4G38930, TET7, AT3G21680, AT5G11770, ASPGA1, AT4G18740, LCL1, SESA1, ATMG00460, AT2G20635, AT1G64107, AT2G45540, AT3G58110, AT5G65570,
AT3G09690, AT2G07794, UBQ6, AT2G45530, RMI1, AT2G23390, AT2G47090, AT3G11640, RPK2, AT1G28280, VMA10, SLT1, AT1G02890, RRF, BPC5, PDCB5, HOS3-1, AT3G63400, nad4L, PFK6, ATOEP16-2, AT1G69070, TPPH, AT5G54970, AT3G09670,
AT4G39630, AT4G10815, AT5G47690, AT5G39535, AT4G26600, AT2G07749, GIP1, AT5G49840, BRM, AT4G17085, AT3G46570, AT3G62560, EMB175, AT2G41760, DOT4, AT1G63390, AT1G17145, SUVH3, ATSTE24, AT2G41225, PLS, AT3G11290, AT1G09794, AT1G62590, ATCG00960,
AT1G55915, GASA5, AT5G53850, PP2A-3, ATCG01170, AT3G58760, EHD1, AT4G00695, ATCG00970, AT5G63550, AT5G09450, SRF1, AT1G24290, AT4G03630, AT2G34970, EXPB3, AT3G63050, AT4G25410, AT1G65230, OCT2, AT2G36885, AT5G22120, AT5G27970, UPL1, AT4G03620,
ATCG01160, AT3G61540, AT1G01920, AT2G27540, AT2G26940, WRKY27, AT5G14850, AT2G47680, AT3G59470, AT2G04790, BAS1, AT5G66470, AT4G03635, AT3G05610, AT1G64510, AT1G14770, AT4G12060, AT2G25460, NIT4, PGPS2, KAC2, AT5G45350, AT2G07776, AT5G57950, SESA3,
AT3G56750, AT1G67792, STY1, APL2, FBS4, AT2G14255, AT5G59830, GSL11, AT4G32265, GRF9, AT4G27654, AT5G58610, AT2G47100, AT2G47690, AT3G52440, AT5G63290, AT2G28105, AT3G15111, AT5G07960, AT1G01910, XBAT32, CAM2, AT5G66500, UVI4-LIKE, YLS8,
AT2G39110, AT2G10550, GAUT3, AT5G02830, AT2G32850, AT4G16650, AT5G59740, AT3G15830, ATMG00660, AT1G53410, emb2737, CKA1, LPPbeta, EML1, SIP2, AT5G57080, AT3G08762, AT1G09195, EMB2753, AT4G01310, AT4G14840, AT5G43620, AT5G14680, AT5G57370, SHI,
AT3G13223, AAPT1, AT1G10730, AT5G65560, WRKY29, AT4G32920, STV1, ATMG01410, CIPK4, PLAT3, AOX1B, GRP2B, TRM10, AT2G34140, PNC1, AT2G42510, ATMG00060, AT1G28281, AT2G44500, AT1G30890, AT5G45740, AT2G07763, AT3G20200, SESA2, RPN12a,
nad4, D6PKL2, AT5G10130, AT3G24860, YLS9, AT4G21926, AT4G29310, AT1G02330, AT4G14350, AT5G06120, CPK1, PIA1
